L-kynurenine degradation in Opisthorchis felineus

Class: Amino-acid degradation. Proteins placed by automatic annotation (unreviewed entries).

Sub-pathway: L-alanine and anthranilate from L-kynurenine
Step 1 of 1: kynureninase (EC 3.7.1.3). Genes: CRM22_010133 (A0A4V3SCE1)
  L-kynurenine + H2O = anthranilate + L-alanine + H(+) [RHEA:16813]
  3-hydroxy-L-kynurenine + H2O = 3-hydroxyanthranilate + L-alanine + H(+) [RHEA:25143]

Not placed at a step:
Other members. Genes: CRM22_008019 (A0A4S2LD43)
